Oribacterium_sp._NK2B42_[OrispNK2B42_FD]-draft (thh32/MiMiC2): gluconeogenesis III
Organism: Oribacterium sp. NK2B42
6 reactions and 7 genes.

1. Pyruvate:carbon-dioxide ligase (ADP-forming), EC 6.4.1.1
   ATP + Pyruvate + H2CO3 -> Phosphate + H+ + ADP + Oxaloacetate  (cytosol)
   Genes: scaffold00001_97719_99059 and scaffold00013_15578_14250

2. 2-phospho-D-glycerate hydro-lyase (phosphoenolpyruvate-forming), EC 4.2.1.11
   2-Phospho-D-glycerate <-> H2O + Phosphoenolpyruvate  (cytosol)
   Genes: scaffold00007_118965_120221

3. D-Glyceraldehyde-3-phosphate:NAD+ oxidoreductase(phosphorylating), EC 1.2.1.12
   Phosphate + NAD + Glyceraldehyde3-phosphate <-> H+ + NADH + 1,3-Bisphospho-D-glycerate  (cytosol)
   Genes: scaffold00001_301289_302299 or scaffold00050_13573_12566

4. ATP:3-phospho-D-glycerate 1-phosphotransferase, EC 2.7.2.3
   ATP + 3-Phosphoglycerate <-> ADP + 1,3-Bisphospho-D-glycerate  (cytosol)
   Genes: scaffold00001_302545_303747

5. 2-Phospho-D-glycerate 2,3-phosphomutase, EC 5.4.2.12
   2-Phospho-D-glycerate <-> 3-Phosphoglycerate  (cytosol)
   Genes: scaffold00042_4792_6324

6. 3-Phospho-D-erythronate hydro-lyase, EC 4.2.1.11
   3-Phospho-D-erythronate <-> H2O + Phosphoenol-4-deoxy-3-tetrulosonate  (cytosol)
   Genes: scaffold00007_118965_120221

Genes: scaffold00001_97719_99059, scaffold00013_15578_14250, scaffold00007_118965_120221, scaffold00001_301289_302299, scaffold00050_13573_12566, scaffold00001_302545_303747, scaffold00042_4792_6324